CTP biosynthesis via salvage pathway in Colwellia demingiae

Class: Pyrimidine metabolism. Proteins placed by automatic annotation (unreviewed entries).

Sub-pathway: CTP from cytidine
Step 1 of 3: uridine/cytidine kinase (EC 2.7.1.48). Genes: udk (ESZ36_01770, A0A5C6QSQ5)
  uridine + ATP = UMP + ADP + H(+) [RHEA:16825]
  cytidine + ATP = CMP + ADP + H(+) [RHEA:24674]
